A6IZL7
Organism: Rattus norvegicus (translated from human by orthology)
Evidence: text mining, prediction, high-throughput screens or automatic expansion of pathway diagrams; not curated as such by hand
Identifier: A6IZL7

Text-mined or predicted regulation:
1. E2f4 regulates transcription of A6IZL7 [HTRIdb, PAZAR, DoRothEA confidence D; PMID 17531812]
2. Esr1 regulates transcription of A6IZL7 [HTRIdb, PAZAR, DoRothEA confidence D; PMID 18414489]
3. Transcription factors without a cited paper, each regulates transcription of A6IZL7: A0A0G2K331, A6IHA5, A6JL80, Cux1, E2f6, Klf6, Max, Meis1, Neurod1, Nfe2, Nfe2l2, Nr2f1, Pgr, Prdm1, Srebf1, Tcf3, Terf1, Thap1, Zeb2, Zfp318 [ReMap, DoRothEA confidence D]; A0A8I5ZMQ8 [ENCODE-distal, PAZAR, DoRothEA confidence D]; Egr1, Ets1, Foxa1, Foxp1, Gata2, Gata3, Prdm14, Spi1, Tfap2c [PAZAR, DoRothEA confidence D]; Fos [HOCOMOCO, PAZAR, DoRothEA confidence C]; Pknox1, Q6MG87 [HOCOMOCO, ReMap, DoRothEA confidence C]; Zfp263 [PAZAR, ReMap, DoRothEA confidence B]